Glycerophospholipid metabolism in Brevirhabdus pacifica

Class: Membrane lipid metabolism. Proteins placed by automatic annotation (unreviewed entries).

Member: glycerol-3-phosphate dehydrogenase [NAD(P)(+)] (EC 1.1.1.94); glycerol-3-phosphate dehydrogenase (NAD(+)) (EC 1.1.1.8). Genes: gpsA (BV394_08800, A0A1U7DIU9)
  sn-glycerol 3-phosphate + NAD(+) = dihydroxyacetone phosphate + NADH + H(+) [RHEA:11092]
  sn-glycerol 3-phosphate + NADP(+) = dihydroxyacetone phosphate + NADPH + H(+) [RHEA:11096]
